# Mesp1
Organism: Mus musculus (translated from human by orthology)
Evidence: text mining, prediction, high-throughput screens or automatic expansion of pathway diagrams; not curated as such by hand
Identifier: P97309
Protein name: Mesoderm posterior protein 1

Text-mined or predicted regulation:
1. Foxa1 (Hepatocyte nuclear factor 3-alpha) regulates transcription of Mesp1 [PAZAR, DoRothEA confidence D; PMID 21572391]
2. Transcription factors without a cited paper, each regulates transcription of Mesp1: Ctcf, E2f4, Gata3, Prdm14 [PAZAR, DoRothEA confidence D]; Tfap2c [HOCOMOCO, PAZAR, DoRothEA confidence C]